Bicd1
Organism: Rattus norvegicus (translated from human by orthology)
Identifier: A0A8I5ZKI9

Regulation collected from pathway and interaction resources:
Gsk3b activates Bicd1 [HPRD, HPRD-phos, InnateDB, IntAct, Lit-BM-17, SIGNOR, SPIKE, iPTMnet; PMID 17139249]
A0A0G2JSI8 regulates transcription of Bicd1 [HTRIdb; PMID 20610535]
Binding partners, no direction known: A6IDT9 [HPRD, InnateDB; PMID 17139249]; Dctn1 [HPRD, InnateDB, SPIKE; PMID 17139249]; Dctn2 [HPRD, InnateDB; PMID 17139249]; Nin [HPRD, SPIKE; PMID 17139249]; Rab6a [HINT, HPRD, Lit-BM-17; PMID 12401177, 12447383, 16473624]